XMP biosynthesis via de novo pathway in Mycobacterium szulgai

Class: Purine metabolism. Proteins placed by automatic annotation (unreviewed entries).

Sub-pathway: XMP from IMP
Step 1 of 1: IMP dehydrogenase (EC 1.1.1.205). Genes: guaB (AWC27_08590, A0A1X2DX53)
  IMP + NAD(+) + H2O = XMP + NADH + H(+) [RHEA:11708]
